MapMan bin: RNA biosynthesis > transcriptional regulation > transcriptional co-regulator (Pirin)
Species: Medicago truncatula
Database: MapMan bin assignment (PLAZA 5.0)
Identifier: 15.5.54
Parent bin: RNA biosynthesis > transcriptional regulation

Genes assigned to this bin (2):
- Medtr7g405830
- Medtr5g094250
